Cholesterol metabolism in Rynchops niger

Class: Steroid metabolism. Proteins placed by automatic annotation (unreviewed entries).

Member: glucosylceramidase (EC 3.2.1.45); galactosylceramidase (EC 3.2.1.46). Genes: Gba_0 (RYNNIG_R14319, A0A7L1JG07)
  a beta-D-glucosyl-(1<->1')-N-acylsphing-4-enine + H2O = an N-acylsphing-4-enine + D-glucose [RHEA:13269]
  cholesteryl 3-beta-D-glucoside + H2O = cholesterol + D-glucose [RHEA:11956]
  a beta-D-galactosyl-(1<->1')-N-acylsphing-4-enine + H2O = D-galactose + an N-acylsphing-4-enine [RHEA:14297]
  1-(beta-D-galactosyl)-N-dodecanoylsphing-4-enine + cholesterol = cholesteryl 3-beta-D-galactoside + N-dodecanoylsphing-4-enine [RHEA:70255]
  beta-D-glucosyl-N-(9Z-octadecenoyl)-sphing-4E-enine + cholesterol = N-(9Z-octadecenoyl)-sphing-4-enine + cholesteryl 3-beta-D-glucoside [RHEA:58324]
  a beta-D-galactosyl-(1<->1')-N-acylsphing-4-enine + cholesterol = cholesteryl 3-beta-D-galactoside + an N-acylsphing-4-enine [RHEA:70235]
  a beta-D-glucosyl-(1<->1')-N-acylsphing-4-enine + cholesterol = cholesteryl 3-beta-D-glucoside + an N-acylsphing-4-enine [RHEA:58264]
  a beta-D-xylosyl-(1<->1')-N-acylsphing-4-enine + cholesterol = cholesteryl 3-beta-D-xyloside + an N-acylsphing-4-enine [RHEA:70239]
  beta-D-glucosyl-N-octanoylsphing-4E-enine + cholesterol = N-octanoylsphing-4-enine + cholesteryl 3-beta-D-glucoside [RHEA:70303]
  beta-D-glucosyl-(1<->1')-N-(15Z-tetracosenoyl)-sphing-4-enine + cholesterol = N-(15Z-tetracosenoyl)-sphing-4-enine + cholesteryl 3-beta-D-glucoside [RHEA:70315]
  beta-D-glucosyl-N-dodecanoylsphing-4-enine + cholesterol = N-dodecanoylsphing-4-enine + cholesteryl 3-beta-D-glucoside [RHEA:70307]
  beta-D-glucosyl-(1<->1)-N-octadecanoylsphing-4-enine + cholesterol = cholesteryl 3-beta-D-glucoside + N-octadecanoylsphing-4-enine [RHEA:70311]
  beta-D-xylosyl-(1<->1')-N-(9Z-octadecenoyl)-sphing-4-enine + cholesterol = cholesteryl 3-beta-D-xyloside + N-(9Z-octadecenoyl)-sphing-4-enine [RHEA:70251]
Member: adrenodoxin-NADP(+) reductase (EC 1.18.1.6). Genes: Fdxr (RYNNIG_R05175, A0A7L1K4B9)
  2 reduced [adrenodoxin] + NADP(+) + H(+) = 2 oxidized [adrenodoxin] + NADPH [RHEA:42312]
Member: galactosylceramidase (EC 3.2.1.46); glucosylceramidase (EC 3.2.1.45). Genes: Gba_4 (RYNNIG_R15899, A0A7L1JQ83)
  a beta-D-glucosyl-(1<->1')-N-acylsphing-4-enine + cholesterol = cholesteryl 3-beta-D-glucoside + an N-acylsphing-4-enine [RHEA:58264]
  a beta-D-galactosyl-(1<->1')-N-acylsphing-4-enine + H2O = D-galactose + an N-acylsphing-4-enine [RHEA:14297]
  a beta-D-glucosyl-(1<->1')-N-acylsphing-4-enine + H2O = an N-acylsphing-4-enine + D-glucose [RHEA:13269]
  beta-D-glucosyl-N-(9Z-octadecenoyl)-sphing-4E-enine + cholesterol = N-(9Z-octadecenoyl)-sphing-4-enine + cholesteryl 3-beta-D-glucoside [RHEA:58324]
  cholesteryl 3-beta-D-glucoside + H2O = cholesterol + D-glucose [RHEA:11956]
  a beta-D-galactosyl-(1<->1')-N-acylsphing-4-enine + cholesterol = cholesteryl 3-beta-D-galactoside + an N-acylsphing-4-enine [RHEA:70235]
  1-(beta-D-galactosyl)-N-dodecanoylsphing-4-enine + cholesterol = cholesteryl 3-beta-D-galactoside + N-dodecanoylsphing-4-enine [RHEA:70255]
  beta-D-xylosyl-(1<->1')-N-(9Z-octadecenoyl)-sphing-4-enine + cholesterol = cholesteryl 3-beta-D-xyloside + N-(9Z-octadecenoyl)-sphing-4-enine [RHEA:70251]
  beta-D-glucosyl-N-dodecanoylsphing-4-enine + cholesterol = N-dodecanoylsphing-4-enine + cholesteryl 3-beta-D-glucoside [RHEA:70307]
  beta-D-glucosyl-N-octanoylsphing-4E-enine + cholesterol = N-octanoylsphing-4-enine + cholesteryl 3-beta-D-glucoside [RHEA:70303]
  beta-D-glucosyl-(1<->1')-N-(15Z-tetracosenoyl)-sphing-4-enine + cholesterol = N-(15Z-tetracosenoyl)-sphing-4-enine + cholesteryl 3-beta-D-glucoside [RHEA:70315]
  beta-D-glucosyl-(1<->1)-N-octadecanoylsphing-4-enine + cholesterol = cholesteryl 3-beta-D-glucoside + N-octadecanoylsphing-4-enine [RHEA:70311]
  a beta-D-xylosyl-(1<->1')-N-acylsphing-4-enine + cholesterol = cholesteryl 3-beta-D-xyloside + an N-acylsphing-4-enine [RHEA:70239]
Member: galactosylceramidase (EC 3.2.1.46); glucosylceramidase (EC 3.2.1.45). Genes: Gba_3 (RYNNIG_R07910, A0A7L1JQF4)
  beta-D-glucosyl-N-(9Z-octadecenoyl)-sphing-4E-enine + cholesterol = N-(9Z-octadecenoyl)-sphing-4-enine + cholesteryl 3-beta-D-glucoside [RHEA:58324]
  a beta-D-galactosyl-(1<->1')-N-acylsphing-4-enine + cholesterol = cholesteryl 3-beta-D-galactoside + an N-acylsphing-4-enine [RHEA:70235]
  1-(beta-D-galactosyl)-N-dodecanoylsphing-4-enine + cholesterol = cholesteryl 3-beta-D-galactoside + N-dodecanoylsphing-4-enine [RHEA:70255]
  a beta-D-galactosyl-(1<->1')-N-acylsphing-4-enine + H2O = D-galactose + an N-acylsphing-4-enine [RHEA:14297]
  a beta-D-glucosyl-(1<->1')-N-acylsphing-4-enine + cholesterol = cholesteryl 3-beta-D-glucoside + an N-acylsphing-4-enine [RHEA:58264]
  a beta-D-glucosyl-(1<->1')-N-acylsphing-4-enine + H2O = an N-acylsphing-4-enine + D-glucose [RHEA:13269]
  cholesteryl 3-beta-D-glucoside + H2O = cholesterol + D-glucose [RHEA:11956]
  beta-D-xylosyl-(1<->1')-N-(9Z-octadecenoyl)-sphing-4-enine + cholesterol = cholesteryl 3-beta-D-xyloside + N-(9Z-octadecenoyl)-sphing-4-enine [RHEA:70251]
  a beta-D-xylosyl-(1<->1')-N-acylsphing-4-enine + cholesterol = cholesteryl 3-beta-D-xyloside + an N-acylsphing-4-enine [RHEA:70239]
  beta-D-glucosyl-N-octanoylsphing-4E-enine + cholesterol = N-octanoylsphing-4-enine + cholesteryl 3-beta-D-glucoside [RHEA:70303]
  beta-D-glucosyl-(1<->1')-N-(15Z-tetracosenoyl)-sphing-4-enine + cholesterol = N-(15Z-tetracosenoyl)-sphing-4-enine + cholesteryl 3-beta-D-glucoside [RHEA:70315]
  beta-D-glucosyl-(1<->1)-N-octadecanoylsphing-4-enine + cholesterol = cholesteryl 3-beta-D-glucoside + N-octadecanoylsphing-4-enine [RHEA:70311]
  beta-D-glucosyl-N-dodecanoylsphing-4-enine + cholesterol = N-dodecanoylsphing-4-enine + cholesteryl 3-beta-D-glucoside [RHEA:70307]
Member: galactosylceramidase (EC 3.2.1.46); glucosylceramidase (EC 3.2.1.45). Genes: Gba_2 (RYNNIG_R14321, A0A7L1JIN5)
  a beta-D-galactosyl-(1<->1')-N-acylsphing-4-enine + cholesterol = cholesteryl 3-beta-D-galactoside + an N-acylsphing-4-enine [RHEA:70235]
  beta-D-glucosyl-N-(9Z-octadecenoyl)-sphing-4E-enine + cholesterol = N-(9Z-octadecenoyl)-sphing-4-enine + cholesteryl 3-beta-D-glucoside [RHEA:58324]
  1-(beta-D-galactosyl)-N-dodecanoylsphing-4-enine + cholesterol = cholesteryl 3-beta-D-galactoside + N-dodecanoylsphing-4-enine [RHEA:70255]
  a beta-D-galactosyl-(1<->1')-N-acylsphing-4-enine + H2O = D-galactose + an N-acylsphing-4-enine [RHEA:14297]
  a beta-D-glucosyl-(1<->1')-N-acylsphing-4-enine + cholesterol = cholesteryl 3-beta-D-glucoside + an N-acylsphing-4-enine [RHEA:58264]
  a beta-D-glucosyl-(1<->1')-N-acylsphing-4-enine + H2O = an N-acylsphing-4-enine + D-glucose [RHEA:13269]
  cholesteryl 3-beta-D-glucoside + H2O = cholesterol + D-glucose [RHEA:11956]
  beta-D-glucosyl-(1<->1)-N-octadecanoylsphing-4-enine + cholesterol = cholesteryl 3-beta-D-glucoside + N-octadecanoylsphing-4-enine [RHEA:70311]
  beta-D-xylosyl-(1<->1')-N-(9Z-octadecenoyl)-sphing-4-enine + cholesterol = cholesteryl 3-beta-D-xyloside + N-(9Z-octadecenoyl)-sphing-4-enine [RHEA:70251]
  beta-D-glucosyl-N-octanoylsphing-4E-enine + cholesterol = N-octanoylsphing-4-enine + cholesteryl 3-beta-D-glucoside [RHEA:70303]
  beta-D-glucosyl-(1<->1')-N-(15Z-tetracosenoyl)-sphing-4-enine + cholesterol = N-(15Z-tetracosenoyl)-sphing-4-enine + cholesteryl 3-beta-D-glucoside [RHEA:70315]
  a beta-D-xylosyl-(1<->1')-N-acylsphing-4-enine + cholesterol = cholesteryl 3-beta-D-xyloside + an N-acylsphing-4-enine [RHEA:70239]
  beta-D-glucosyl-N-dodecanoylsphing-4-enine + cholesterol = N-dodecanoylsphing-4-enine + cholesteryl 3-beta-D-glucoside [RHEA:70307]
Member: galactosylceramidase (EC 3.2.1.46); glucosylceramidase (EC 3.2.1.45). Genes: Gba_1 (RYNNIG_R14320, A0A7L1JH80)
  1-(beta-D-galactosyl)-N-dodecanoylsphing-4-enine + cholesterol = cholesteryl 3-beta-D-galactoside + N-dodecanoylsphing-4-enine [RHEA:70255]
  beta-D-glucosyl-N-(9Z-octadecenoyl)-sphing-4E-enine + cholesterol = N-(9Z-octadecenoyl)-sphing-4-enine + cholesteryl 3-beta-D-glucoside [RHEA:58324]
  a beta-D-galactosyl-(1<->1')-N-acylsphing-4-enine + cholesterol = cholesteryl 3-beta-D-galactoside + an N-acylsphing-4-enine [RHEA:70235]
  a beta-D-galactosyl-(1<->1')-N-acylsphing-4-enine + H2O = D-galactose + an N-acylsphing-4-enine [RHEA:14297]
  cholesteryl 3-beta-D-glucoside + H2O = cholesterol + D-glucose [RHEA:11956]
  a beta-D-glucosyl-(1<->1')-N-acylsphing-4-enine + H2O = an N-acylsphing-4-enine + D-glucose [RHEA:13269]
  a beta-D-glucosyl-(1<->1')-N-acylsphing-4-enine + cholesterol = cholesteryl 3-beta-D-glucoside + an N-acylsphing-4-enine [RHEA:58264]
  beta-D-glucosyl-N-octanoylsphing-4E-enine + cholesterol = N-octanoylsphing-4-enine + cholesteryl 3-beta-D-glucoside [RHEA:70303]
  beta-D-glucosyl-(1<->1')-N-(15Z-tetracosenoyl)-sphing-4-enine + cholesterol = N-(15Z-tetracosenoyl)-sphing-4-enine + cholesteryl 3-beta-D-glucoside [RHEA:70315]
  a beta-D-xylosyl-(1<->1')-N-acylsphing-4-enine + cholesterol = cholesteryl 3-beta-D-xyloside + an N-acylsphing-4-enine [RHEA:70239]
  beta-D-xylosyl-(1<->1')-N-(9Z-octadecenoyl)-sphing-4-enine + cholesterol = cholesteryl 3-beta-D-xyloside + N-(9Z-octadecenoyl)-sphing-4-enine [RHEA:70251]
  beta-D-glucosyl-(1<->1)-N-octadecanoylsphing-4-enine + cholesterol = cholesteryl 3-beta-D-glucoside + N-octadecanoylsphing-4-enine [RHEA:70311]
  beta-D-glucosyl-N-dodecanoylsphing-4-enine + cholesterol = N-dodecanoylsphing-4-enine + cholesteryl 3-beta-D-glucoside [RHEA:70307]
Other members. Genes: Star (RYNNIG_R06190, A0A7L1JMJ5)
